Organism: Qipengyuania algicida. Proteins placed by automatic annotation (unreviewed entries).

Sub-pathway: AMP from IMP
Step 1 of 2: adenylosuccinate synthase (EC 6.3.4.4). Genes: purA (GRI58_01310, A0A845ADJ9)
  IMP + L-aspartate + GTP = N(6)-(1,2-dicarboxyethyl)-AMP + GDP + phosphate + 2 H(+) [RHEA:15753]
Step 2 of 2: adenylosuccinate lyase (EC 4.3.2.2). Genes: GRI58_09560 (A0A845AQ54)
  (2S)-2-[5-amino-1-(5-phospho-beta-D-ribosyl)imidazole-4-carboxamido]succinate = 5-amino-1-(5-phospho-beta-D-ribosyl)imidazole-4-carboxamide + fumarate [RHEA:23920]
  N(6)-(1,2-dicarboxyethyl)-AMP = fumarate + AMP [RHEA:16853]

Pathway: AMP biosynthesis via de novo pathway (purine metabolism) in Qipengyuania algicida.
